Biosynthesis of various plant secondary metabolites - Legionella geestiana
KEGG pathway lgt00999
Organism: Legionella geestiana (Prokaryotes > Bacteria > other Gammaproteobacteria > Legionella)
Projected from a reference pathway through KEGG orthologs, so not all of it need apply to this organism.
Class: Metabolism > Biosynthesis of other secondary metabolites

Reactions
* L-Methionine => S-Adenosyl-L-methionine. Orthophosphate + Diphosphate + S-Adenosyl-L-methionine <=> ATP + L-Methionine + H2O (R00177, EC 2.5.1.6). Catalysed by S-adenosylmethionine synthetase: E4T54_08440.
* 3-Dehydroshikimate => 3,5-Dehydroshikimate. 3-Dehydroshikimate + NADP+ <=> 3,5-Dehydroshikimate + NADPH + H+ (R12885, EC 1.1.1.25). Catalysed by shikimate dehydrogenase: aroE (E4T54_06995).
